# beta-Alanine metabolism - Oceanidesulfovibrio marinus
KEGG pathway dms00410
Organism: Oceanidesulfovibrio marinus (Prokaryotes > Bacteria > Thermodesulfobacteriota > Oceanidesulfovibrio)
Projected from a reference pathway through KEGG orthologs, so not all of it need apply to this organism.
Class: Metabolism > Metabolism of other amino acids

Reactions
  beta-Alanine <=> 3-Oxopropanoate. beta-Alanine + 2-Oxoglutarate <=> 3-Oxopropanoate + L-Glutamate (R00908, EC 2.6.1.120, 2.6.1.19). Catalysed by 4-aminobutyrate aminotransferase / (S)-3-amino-2-methylpropionate transaminase / 5-aminovalerate transaminase: gabT (E8L03_12695); beta-alanine---2-oxoglutarate transaminase: E8L03_05125.
  beta-Alanine => Pantothenate. ATP + (R)-Pantoate + beta-Alanine <=> AMP + Diphosphate + Pantothenate (R02473, EC 6.3.2.1). Catalysed by pantoate--beta-alanine ligase: E8L03_14080.
  L-Aspartate => beta-Alanine. L-Aspartate <=> beta-Alanine + CO2 (R00489, EC 4.1.1.15). Catalysed by glutamate decarboxylase: E8L03_10135.
  5,6-Dihydrouracil <=> Uracil. 5,6-Dihydrouracil + NAD+ <=> Uracil + NADH + H+ (R00977, EC 1.3.1.1). Catalysed by dihydropyrimidine dehydrogenase (NAD+) subunit PreA: preA (E8L03_05135).
  5,6-Dihydrouracil <=> 3-Ureidopropionate. 5,6-Dihydrouracil + H2O <=> 3-Ureidopropionate (R02269, EC 3.5.2.2). Catalysed by dihydropyrimidinase: hydA (E8L03_05115).
  3-Aminopropanal => beta-Alanine. 3-Aminopropanal + NAD+ + H2O <=> beta-Alanine + NADH + H+ (R00904, EC 1.2.1.3). Catalysed by aldehyde dehydrogenase (NAD+): E8L03_11520.
  4-Aminobutyraldehyde => 4-Aminobutanoate. 4-Aminobutyraldehyde + NAD+ + H2O <=> 4-Aminobutanoate + NADH + H+ (R02549, EC 1.2.1.3). Catalysed by aldehyde dehydrogenase (NAD+): E8L03_11520.
